2838238.5 (emmamglass/PATHGENN): D-Glutamine and D-glutamate metabolism
Organism: Leptospira sp. mild_001
4 reactions and 6 genes.
The model file names no subsystems; reactions are grouped by the subsystem or pathway that their identifiers have in BiGG, VMH, KEGG or MetaCyc, so a group may be only a fragment of its pathway.
The model names genes by KEGG entries, such as lis:LIL_11986. These are probably homologs, not this organism's own genes.

reaction | equation | compartment | EC | gene rule | PMID
UDP-N-acetylmuramate:L-alanine ligase (ADP-forming) | UDP-MurNAc + ATP + L-Alanine => ADP + Phosphate + H+ + UDP-N-acetylmuramoyl-L-alanine | cytosol | 6.3.2.8 | lis:LIL_11986 or pel:SAR11G3_00761 | -
UDP-N-acetylmuramoyl-L-alanine:D-glutamate ligase(ADP-forming) | UDP-N-acetylmuramoyl-L-alanine + D-Glutamate + ATP => UDP-N-acetylmuramoyl-L-alanyl-D-glutamate + ADP + Phosphate + H+ | cytosol | 6.3.2.9 | lis:LIL_12877 | -
Glutamate Racemase | L-Glutamate <=> D-Glutamate | cytosol | 5.1.1.3 | lic:LIC_11039 | -
D-Glutamine amidohydrolase | D-Glutamine + H2O => NH3 + D-Glutamate | cytosol | 3.5.1.2, 3.5.1.35, 3.5.1.38 | fmi:F0R74_09270 or hht:F506_08165 | -